IMP biosynthesis via salvage pathway in Nitrospira defluvii

Class: Purine metabolism. Proteins placed by automatic annotation (unreviewed entries).

Sub-pathway: IMP from hypoxanthine
Step 1 of 1: hypoxanthine phosphoribosyltransferase (EC 2.4.2.8). Genes: hpt (NIDE2738, D8PGQ7)
  GMP + diphosphate = guanine + 5-phospho-alpha-D-ribose 1-diphosphate [RHEA:25424]
  IMP + diphosphate = hypoxanthine + 5-phospho-alpha-D-ribose 1-diphosphate [RHEA:17973]
